UDP-alpha-D-glucuronate biosynthesis in Maridesulfovibrio salexigens DSM 2638

Class: Nucleotide-sugar biosynthesis. Proteins placed by automatic annotation (unreviewed entries).

Sub-pathway: UDP-alpha-D-glucuronate from UDP-alpha-D-glucose
Step 1 of 1: UDP-glucose 6-dehydrogenase (EC 1.1.1.22). Genes: Desal_3469 (C6BSR1), Desal_1991 (C6BV76)
  UDP-alpha-D-glucose + 2 NAD(+) + H2O = UDP-alpha-D-glucuronate + 2 NADH + 3 H(+) [RHEA:23596]
